AGORA2 Klebsiella michiganensis M1: Aminosugar metabolism
Organism: Klebsiella michiganensis M1
14 reactions and 17 genes.
Reactions are grouped by the subsystem they have in other AGORA2 strains.

- N-acetylneuraminate -> N-acetyl-D-mannosamine + Pyruvate in the cytoplasm. N-Acetylneuraminate lyase (EC 4.1.3.3), encoded by Klebsiella_michiganensis_M1__.RAST.CDS.1691 or Klebsiella_michiganensis_M1__.RAST.CDS.503.
- N-acetyl-D-mannosamine + ATP -> N-acetyl-D-mannosamine 6-phosphate(2-) + ADP + H+ in the cytoplasm. N-Acetyl-D-Mannosamine Kinase (EC 2.7.1.60), encoded by Klebsiella_michiganensis_M1__.RAST.CDS.500 or Klebsiella_michiganensis_M1__.RAST.CDS.5190.
- N-acetyl-D-mannosamine 6-phosphate(2-) <-> N-acetyl-D-glucosamine 6-phosphate(2-) in the cytoplasm. N-acetylmannosamine 6-phosphate epimerase (EC 5.1.3.9), encoded by Klebsiella_michiganensis_M1__.RAST.CDS.501.
- N-acetyl-D-glucosamine 6-phosphate(2-) + H2O -> Acetate + D-Glucosamine 6-phosphate in the cytoplasm. N-Acetylglucosamine-6-Phosphate Deacetylase (EC 3.5.1.25), encoded by Klebsiella_michiganensis_M1__.RAST.CDS.2660.
- D-Glucosamine 6-phosphate + H2O -> D-Fructose 6-phosphate + Ammonium in the cytoplasm. Glucosamine-6-Phosphate Deaminase (EC 3.5.99.6), encoded by Klebsiella_michiganensis_M1__.RAST.CDS.2661.
- D-Fructose 6-phosphate + L-glutamine -> D-Glucosamine 6-phosphate + L-glutamate in the cytoplasm. Glutamine-Fructose-6-Phosphate Transaminase (EC 2.6.1.16), encoded by Klebsiella_michiganensis_M1__.RAST.CDS.1066 or Klebsiella_michiganensis_M1__.RAST.CDS.1799 or Klebsiella_michiganensis_M1__.RAST.CDS.1798.
- H2O + UDP-N-acetyl-alpha-D-glucosamine(2-) <-> N-acetyl-D-mannosamine + H+ + UDP in the cytoplasm. UDP-N-acetyl-D-glucosamine 2-epimerase (Hydrolysis) (EC 3.2.1.183, 5.1.3.14, 5.1.3.7), encoded by Klebsiella_michiganensis_M1__.RAST.CDS.1255.
- N-Acetyl-D-glucosamine 1-phosphate + H+ + UTP -> Diphosphate + UDP-N-acetyl-alpha-D-glucosamine(2-) in the cytoplasm. UDP-N-Acetylglucosamine Diphosphorylase (EC 2.7.7.23), encoded by Klebsiella_michiganensis_M1__.RAST.CDS.1067 and Klebsiella_michiganensis_M1__.RAST.CDS.1067.
- UDP-N-acetyl-alpha-D-glucosamine(2-) <-> UDP-N-acetyl-D-mannosamine in the cytoplasm. UDP-N-acetylglucosamine 2-epimerase (EC 5.1.3.14), encoded by Klebsiella_michiganensis_M1__.RAST.CDS.1255.
- H2O + 2 NAD+ + UDP-N-acetyl-D-mannosamine -> 3 H+ + 2 NADH + UDP-N-acetyl-D-mannosaminouronate in the cytoplasm. UDP-N-acetyl-D-mannosamine oxidoreductase (EC 1.1.1.336), encoded by Klebsiella_michiganensis_M1__.RAST.CDS.1256.
- UDP-N-acetyl-alpha-D-glucosamine(2-) <-> UDP-N-acetyl-D-galactosamine(2-) in the cytoplasm. UDP-N-Acetylglucosamine 4-Epimerase (EC 5.1.3.7), encoded by Klebsiella_michiganensis_M1__.RAST.CDS.2748 or Klebsiella_michiganensis_M1__.RAST.CDS.2748.
- (R)-3-Hydroxytetradecanoyl-[acyl-carrier protein] + UDP-N-acetyl-alpha-D-glucosamine(2-) <-> acyl carrier protein + UDP-3-O-(3-hydroxytetradecanoyl)-N-acetylglucosamine in the cytoplasm. UDP-N-acetylglucosamine acyltransferase (EC 2.3.1.129), encoded by Klebsiella_michiganensis_M1__.RAST.CDS.2079.
- Phosphoenolpyruvate + UDP-N-acetyl-alpha-D-glucosamine(2-) <-> phosphate + UDP-N-acetyl-3-O-(1-carboxyvinyl)-D-glucosamine in the cytoplasm. UDP-N-acetylglucosamine 1-carboxyvinyltransferase (EC 2.5.1.7), encoded by Klebsiella_michiganensis_M1__.RAST.CDS.474.
- UDP-D-galactose(2-) -> UDP-D-galacto-1,4-furanose in the cytoplasm. UDPgalactopyranose mutase (EC 5.4.99.9), encoded by Klebsiella_michiganensis_M1__.RAST.CDS.4747.

Genes: Klebsiella_michiganensis_M1__.RAST.CDS.1691, Klebsiella_michiganensis_M1__.RAST.CDS.503, Klebsiella_michiganensis_M1__.RAST.CDS.2660, Klebsiella_michiganensis_M1__.RAST.CDS.501, Klebsiella_michiganensis_M1__.RAST.CDS.500, Klebsiella_michiganensis_M1__.RAST.CDS.5190, Klebsiella_michiganensis_M1__.RAST.CDS.2661, Klebsiella_michiganensis_M1__.RAST.CDS.1066, Klebsiella_michiganensis_M1__.RAST.CDS.1799, Klebsiella_michiganensis_M1__.RAST.CDS.1798, Klebsiella_michiganensis_M1__.RAST.CDS.1256, Klebsiella_michiganensis_M1__.RAST.CDS.1255, Klebsiella_michiganensis_M1__.RAST.CDS.2748, Klebsiella_michiganensis_M1__.RAST.CDS.2079, Klebsiella_michiganensis_M1__.RAST.CDS.474, Klebsiella_michiganensis_M1__.RAST.CDS.1067, Klebsiella_michiganensis_M1__.RAST.CDS.4747